Organism: Parageobacillus galactosidasius. Proteins placed by automatic annotation (unreviewed entries).

Sub-pathway: AMP from IMP
Step 1 of 2: adenylosuccinate synthase (EC 6.3.4.4). Genes: purA (B9L23_19440, A0A226QL47)
  IMP + L-aspartate + GTP = N(6)-(1,2-dicarboxyethyl)-AMP + GDP + phosphate + 2 H(+) [RHEA:15753]
Step 2 of 2: adenylosuccinate lyase (EC 4.3.2.2). Genes: B9L23_01720 (A0A226QQ28)
  (2S)-2-[5-amino-1-(5-phospho-beta-D-ribosyl)imidazole-4-carboxamido]succinate = 5-amino-1-(5-phospho-beta-D-ribosyl)imidazole-4-carboxamide + fumarate [RHEA:23920]
  N(6)-(1,2-dicarboxyethyl)-AMP = fumarate + AMP [RHEA:16853]

Pathway: AMP biosynthesis via de novo pathway (purine metabolism) in Parageobacillus galactosidasius.
